# Arginine and proline metabolism - Nonomuraea phyllanthi
KEGG pathway now00330
Organism: Nonomuraea phyllanthi (Prokaryotes > Bacteria > Actinomycetota > Nonomuraea)
Projected from a reference pathway through KEGG orthologs, so not all of it need apply to this organism.
Class: Metabolism > Amino acid metabolism

Proline metabolism (module M00972, complete in this genome)
1) L-Ornithine <=> L-Glutamate 5-semialdehyde. L-Ornithine + 2-Oxoglutarate <=> L-Glutamate 5-semialdehyde + L-Glutamate (R00667, EC 2.6.1.13). Catalysed by ornithine--oxo-acid transaminase: rocD (GBF35_11755).
2) L-Glutamate 5-semialdehyde <=> (S)-1-Pyrroline-5-carboxylate. L-Glutamate 5-semialdehyde <=> (S)-1-Pyrroline-5-carboxylate + H2O (R03314). Non-enzymatic.
3) (S)-1-Pyrroline-5-carboxylate <=> L-Proline. L-Proline + NAD+ <=> (S)-1-Pyrroline-5-carboxylate + NADH + H+ (R01248, EC 1.5.1.2). Catalysed by pyrroline-5-carboxylate reductase: proC (GBF35_02265). Alternatively: L-Proline + NADP+ <=> (S)-1-Pyrroline-5-carboxylate + NADPH + H+ (R01251, EC 1.5.1.2). Catalysed by pyrroline-5-carboxylate reductase: proC.
4) L-Proline => (S)-1-Pyrroline-5-carboxylate. L-Proline + Quinone <=> (S)-1-Pyrroline-5-carboxylate + Hydroquinone (R01253, EC 1.5.5.2). Catalysed by proline dehydrogenase: GBF35_02260, GBF35_19180.

Proline biosynthesis, glutamate => proline (module M00015, complete in this genome)
1) L-Glutamate => L-Glutamyl 5-phosphate. ATP + L-Glutamate <=> ADP + L-Glutamyl 5-phosphate (R00239, EC 2.7.2.11). Catalysed by glutamate 5-kinase: GBF35_39020.
2) L-Glutamyl 5-phosphate => L-Glutamate 5-semialdehyde. L-Glutamate 5-semialdehyde + Orthophosphate + NADP+ <=> L-Glutamyl 5-phosphate + NADPH + H+ (R03313, EC 1.2.1.41). Catalysed by glutamate-5-semialdehyde dehydrogenase: GBF35_39015.
3) L-Glutamate 5-semialdehyde <=> (S)-1-Pyrroline-5-carboxylate. L-Glutamate 5-semialdehyde <=> (S)-1-Pyrroline-5-carboxylate + H2O (R03314). Non-enzymatic.
4) (S)-1-Pyrroline-5-carboxylate <=> L-Proline. Reaction R01251 (proC), as in step 3 of module M00972.

Polyamine biosynthesis, arginine => ornithine => putrescine (module M00134, partly present)
1) L-Arginine => L-Ornithine. L-Arginine + H2O <=> L-Ornithine + Urea (R00551, EC 3.5.3.1). Catalysed by arginase: GBF35_03155, GBF35_45315. Alternatively: L-Arginine + 2 H2O <=> L-Ornithine + CO2 + 2 Ammonia (R13308, EC 3.5.3.27). Catalysed by arginine dihydrolase: GBF35_11760.
2) L-Ornithine => Putrescine. Reaction R00670. No gene is listed for this step.

GABA biosynthesis, eukaryotes, putrescine => GABA (module M00135, partly present)
1) Putrescine => N-Acetylputrescine. Reaction R01156. No gene is listed for this step.
2) N-Acetylputrescine => N4-Acetylaminobutanal. N-Acetylputrescine + H2O + Oxygen <=> N4-Acetylaminobutanal + Ammonia + Hydrogen peroxide (R04025, EC 1.4.3.4). Catalysed by monoamine oxidase: GBF35_23780, GBF35_43040.
3) N4-Acetylaminobutanal => 4-Acetamidobutanoate. N4-Acetylaminobutanal + NAD+ + H2O <=> 4-Acetamidobutanoate + NADH + H+ (R05050, EC 1.2.1.3). Catalysed by aldehyde dehydrogenase (NAD+): GBF35_03425, GBF35_07645, GBF35_28385, GBF35_39245, GBF35_42310, GBF35_46515.
4) 4-Acetamidobutanoate => 4-Aminobutanoate. Reaction R01987. No gene is listed for this step.

Further reactions
* Agmatine => Putrescine. Agmatine + H2O <=> Putrescine + Urea (R01157, EC 3.5.3.11). Catalysed by agmatinase: GBF35_26630, speB (GBF35_39510).
* L-Glutamate 5-semialdehyde => L-Glutamate. L-Glutamate 5-semialdehyde + NADP+ + H2O <=> L-Glutamate + NADPH + H+ (R13148, EC 1.2.1.88). Catalysed by 1-pyrroline-5-carboxylate dehydrogenase: pruA (GBF35_19185).
* N(omega)-Hydroxyarginine => Nitric oxide. 2 N(omega)-Hydroxyarginine + Reduced flavodoxin + 2 Oxygen <=> 2 L-Citrulline + 2 Nitric oxide + Oxidized flavodoxin + 2 H2O (R11713, EC 1.14.14.47). Catalysed by nitric-oxide synthase, bacterial: GBF35_12115.
* 4-Guanidinobutanamide => 4-Guanidinobutanoate. 4-Guanidinobutanamide + H2O <=> 4-Guanidinobutanoate + Ammonia (R03180, EC 3.5.1.4). Catalysed by amidase: GBF35_03440, GBF35_18455, GBF35_27115, GBF35_51125.
* L-Arginine => N(omega)-Hydroxyarginine. 2 L-Arginine + 2 Reduced flavodoxin + 2 Oxygen <=> 2 N(omega)-Hydroxyarginine + 2 Oxidized flavodoxin + 2 H2O (R11712, EC 1.14.14.47). Catalysed by nitric-oxide synthase, bacterial: GBF35_12115.
* 4-Aminobutyraldehyde => 4-Aminobutanoate. 4-Aminobutyraldehyde + NADP+ + H2O <=> 4-Aminobutanoate + NADPH + H+ (R01986, EC 1.2.1.3). Catalysed by aldehyde dehydrogenase (NAD+): GBF35_03425, GBF35_07645, GBF35_28385, GBF35_39245, GBF35_42310, GBF35_46515.
* 4-Aminobutyraldehyde => 4-Aminobutanoate. 4-Aminobutyraldehyde + NAD+ + H2O <=> 4-Aminobutanoate + NADH + H+ (R02549, EC 1.2.1.3). Catalysed by aldehyde dehydrogenase (NAD+): GBF35_03425, GBF35_07645, GBF35_28385, GBF35_39245, GBF35_42310, GBF35_46515.
* Creatinine <=> Creatine. Creatinine + H2O <=> Creatine (R01884, EC 3.5.2.10). Catalysed by creatinine amidohydrolase: GBF35_14840.
* N-Methylhydantoin <=> N-Carbamoylsarcosine. ATP + N-Methylhydantoin + 2 H2O <=> ADP + Orthophosphate + N-Carbamoylsarcosine (R03187, EC 3.5.2.14). Catalysed by N-methylhydantoinase A: GBF35_27310, GBF35_31870, GBF35_36400; N-methylhydantoinase B: GBF35_27315, GBF35_31865, GBF35_36395.
* L-Glutamate 5-semialdehyde => L-Glutamate. L-Glutamate 5-semialdehyde + NAD+ + H2O <=> L-Glutamate + NADH + H+ (R00245, EC 1.2.1.88). Catalysed by 1-pyrroline-5-carboxylate dehydrogenase: pruA.
* (S)-1-Pyrroline-5-carboxylate => L-Glutamate. (S)-1-Pyrroline-5-carboxylate + NAD+ + 2 H2O <=> L-Glutamate + NADH + H+ (R00707, EC 1.2.1.88). Catalysed by 1-pyrroline-5-carboxylate dehydrogenase: pruA.
* L-1-Pyrroline-3-hydroxy-5-carboxylate => Hydroxyproline. Hydroxyproline + NAD+ <=> L-1-Pyrroline-3-hydroxy-5-carboxylate + NADH + H+ (R03291, EC 1.5.1.2). Catalysed by pyrroline-5-carboxylate reductase: proC.
* L-1-Pyrroline-3-hydroxy-5-carboxylate => Hydroxyproline. Hydroxyproline + NADP+ <=> L-1-Pyrroline-3-hydroxy-5-carboxylate + NADPH + H+ (R03293, EC 1.5.1.2). Catalysed by pyrroline-5-carboxylate reductase: proC.
* L-4-Hydroxyglutamate semialdehyde => L-erythro-4-Hydroxyglutamate. L-erythro-4-Hydroxyglutamate + NADH + H+ <=> L-4-Hydroxyglutamate semialdehyde + NAD+ + H2O (R05051, EC 1.2.1.88). Catalysed by 1-pyrroline-5-carboxylate dehydrogenase: pruA.
* L-erythro-4-Hydroxyglutamate => (4R)-4-Hydroxy-2-oxoglutarate. L-erythro-4-Hydroxyglutamate + 2-Oxoglutarate <=> (4R)-4-Hydroxy-2-oxoglutarate + L-Glutamate (R05052, EC 2.6.1.1). Catalysed by aspartate aminotransferase: GBF35_04635, GBF35_51055.
* L-1-Pyrroline-3-hydroxy-5-carboxylate => L-erythro-4-Hydroxyglutamate. L-1-Pyrroline-3-hydroxy-5-carboxylate + NAD+ + 2 H2O <=> L-erythro-4-Hydroxyglutamate + NADH + H+ (R04444, EC 1.2.1.88). Catalysed by 1-pyrroline-5-carboxylate dehydrogenase: pruA.
* L-1-Pyrroline-3-hydroxy-5-carboxylate => L-erythro-4-Hydroxyglutamate. L-1-Pyrroline-3-hydroxy-5-carboxylate + NADP+ + 2 H2O <=> L-erythro-4-Hydroxyglutamate + NADPH + H+ (R04445, EC 1.2.1.88). Catalysed by 1-pyrroline-5-carboxylate dehydrogenase: pruA.
* L-Proline <=> D-Proline (R01255, EC 5.1.1.4). Catalysed by proline racemase: GBF35_32945, GBF35_32950.
* D-Proline => 1-Pyrroline-2-carboxylate. D-Proline + Oxygen <=> 1-Pyrroline-2-carboxylate + Hydrogen peroxide (R02894, EC 1.4.3.3). Catalysed by D-amino-acid oxidase: GBF35_50635.
* Peptide => L-Proline. Peptide + H2O <=> L-Proline + Peptide (R00135, EC 3.4.11.5). Catalysed by proline iminopeptidase: GBF35_06630, pip (GBF35_08345), GBF35_19685, pip (GBF35_45450).

Other genes on the map
* GBF35_31735: alpha/beta fold hydrolase

Modules complete in this genome
* Proline biosynthesis, glutamate => proline (M00015)
* Proline degradation, proline => glutamate (M00970)
* Proline metabolism (M00972)
